Ethylbenzene degradation - Azospirillum lipoferum
KEGG pathway ali00642
Organism: Azospirillum lipoferum (Prokaryotes > Bacteria > Alphaproteobacteria > Azospirillum)
Derived from the reference map by orthology, which does not show that the pathway is active here.
Class: Metabolism > Xenobiotics biodegradation and metabolism

## Reactions
  Ethylbenzene => Styrene. Ethylbenzene <=> Styrene + 2 H+ (R05424, EC 1.14.12.12). Catalysed by naphthalene 1,2-dioxygenase ferredoxin component: AZOLI_p20647.
  Ethylbenzene => (S)-1-Phenylethanol. Ethylbenzene + Oxygen + NADH + H+ <=> (S)-1-Phenylethanol + NAD+ + H2O (R05425, EC 1.14.12.12). Catalysed by naphthalene 1,2-dioxygenase ferredoxin component: AZOLI_p20647.
  Acetophenone => 2-Hydroxyacetophenone. 2 Acetophenone + Oxygen <=> 2 2-Hydroxyacetophenone (R05427, EC 1.14.12.12). Catalysed by naphthalene 1,2-dioxygenase ferredoxin component: AZOLI_p20647.
  Benzoylacetyl-CoA => Acetyl-CoA + Benzoyl-CoA. Benzoylacetyl-CoA + CoA <=> Benzoyl-CoA + Acetyl-CoA (R05506, EC 2.3.1.16). Catalysed by acetyl-CoA acyltransferase: phbA1 (AZOLI_p30357).
  (S)-1-Phenylethanol => Acetophenone. (S)-1-Phenylethanol + Oxygen + NADH + H+ <=> Acetophenone + NAD+ + 2 H2O (R05426, EC 1.14.12.12). Catalysed by naphthalene 1,2-dioxygenase ferredoxin component: AZOLI_p20647.
